Sulfur metabolism in Raoultella ornithinolytica 2 156 04 S1 C1
Subsystem of AGORA2 Raoultella ornithinolytica 2 156 04 S1 C1, a genome-scale metabolic model of Raoultella ornithinolytica 2 156 04 S1 C1, version 2.01. It holds 7 reactions and 11 genes.

1. Sulfate adenyltransferase, EC 2.7.7.4
   ATP + GTP + H2O + sulfate → 5-adenylyl sulfate(2-) + GDP + phosphate + Diphosphate  (cytosol)
   Genes: AB00_RS07575 and AB00_RS07570
   MetaNetX MNXR69878

2. sulfite reductase (NADPH2), EC 1.8.2.2
   3 H2O + Hydrogen sulfide + 3 NADP+ ⇌ 5 H+ + 3 NADPH + Sulfite  (cytosol)
   Genes: AB00_RS07545 and AB00_RS07550
   MetaNetX MNXR84247

3. Thiosulfate Sulfurtransferase, EC 2.8.1.1
   hydrogen cyanide + thiosulfate(2-) ⇌ H+ + Sulfite + thiocyanate  (cytosol)
   Genes: AB00_RS04345
   MetaNetX MNXR68599

4. Taurine dioxygenase, EC 1.14.11.17
   2-Oxoglutarate + O2 + Taurine → Aminoacetaldehyde + CO2 + H+ + Sulfite + Succinate  (cytosol)
   Genes: AB00_RS21895
   MetaNetX MNXR69939

5. FMN-dependent monooxygenase taurine
   Reduced FMN + O2 + Taurine → Aminoacetaldehyde + FMN + H2O + H+ + Sulfite  (cytosol)
   Genes: AB00_RS12730 or AB00_RS11745 or AB00_RS07380
   MetaNetX MNXR82821

6. AMP,sulfite:thioredoxin-disulfide oxidoreductase(adenosine-5-phosphosulfate-forming), EC 1.8.4.10
   H2O + Phosphoadenosine phosphosulfate + Reduced thioredoxin → AMP + 2 H+ + phosphate + Sulfite + Oxidized thioredoxin  (cytosol)
   Genes: AB00_RS07555 and unknown gene
   MetaNetX MNXR81713

7. Thioredoxin reductase (EC 1.8.1.9)
   H+ + NADPH + Oxidized thioredoxin ⇌ NADP+ + Reduced thioredoxin  (cytosol)
   Genes: AB00_RS18860
   MetaNetX MNXR84310